Organism: Chara braunii
Source: MapMan bin assignment (PLAZA 5.0)

Genes assigned to this bin (1):
- CBR_g48778

MapMan bin: Protein biosynthesis > translation initiation > mRNA loading > eIF4F mRNA unwinding complex > component eIF4E
Identifier: 17.4.2.3.1
Parent bin: Protein biosynthesis > translation initiation > mRNA loading > eIF4F mRNA unwinding complex
